Organism: Bartonella rochalimae ATCC BAA-1498. Proteins placed by automatic annotation (unreviewed entries).

Sub-pathway: alpha-ribazole from 5,6-dimethylbenzimidazole
Step 1 of 2: nicotinate-nucleotide--dimethylbenzimidazole phosphoribosyltransferase (EC 2.4.2.21). Genes: O99_00295 (E6YLY5)
  5,6-dimethylbenzimidazole + nicotinate beta-D-ribonucleotide = alpha-ribazole 5'-phosphate + nicotinate + H(+) [RHEA:11196]

Pathway: alpha-ribazole biosynthesis (nucleoside biosynthesis) in Bartonella rochalimae ATCC BAA-1498.
